# Glycine, serine and threonine metabolism - Diaphorobacter aerolatus
KEGG pathway daer00260
Organism: Diaphorobacter aerolatus (Prokaryotes > Bacteria > Betaproteobacteria > Diaphorobacter)
The steps and any description are KEGG's general ones. This genome's genes are matched to them by orthology.
Class: Metabolism > Amino acid metabolism

[Threonine biosynthesis, aspartate => homoserine => threonine (module M00018, complete in this genome)]
(1) L-Aspartate => 4-Phospho-L-aspartate. ATP + L-Aspartate <=> ADP + 4-Phospho-L-aspartate (R00480, EC 2.7.2.4). Catalysed by aspartate kinase: H9K75_03820.
(2) 4-Phospho-L-aspartate => L-Aspartate 4-semialdehyde. L-Aspartate 4-semialdehyde + Orthophosphate + NADP+ <=> 4-Phospho-L-aspartate + NADPH + H+ (R02291, EC 1.2.1.11). Catalysed by aspartate-semialdehyde dehydrogenase: asd (H9K75_07160).
(3) L-Aspartate 4-semialdehyde <=> L-Homoserine. L-Homoserine + NAD+ <=> L-Aspartate 4-semialdehyde + NADH + H+ (R01773, EC 1.1.1.3). Catalysed by homoserine dehydrogenase: H9K75_07050. Alternatively: L-Homoserine + NADP+ <=> L-Aspartate 4-semialdehyde + NADPH + H+ (R01775, EC 1.1.1.3). Catalysed by homoserine dehydrogenase: H9K75_07050.
(4) L-Homoserine => O-Phospho-L-homoserine. ATP + L-Homoserine <=> ADP + O-Phospho-L-homoserine (R01771, EC 2.7.1.39). Catalysed by homoserine kinase type II: H9K75_17775.
(5) O-Phospho-L-homoserine => L-Threonine. O-Phospho-L-homoserine + H2O <=> L-Threonine + Orthophosphate (R01466, EC 4.2.3.1). Catalysed by threonine synthase: H9K75_07045.

[Serine biosynthesis, glycerate-3P => serine (module M00020, complete in this genome)]
(1) 3-Phospho-D-glycerate <=> 3-Phosphonooxypyruvate. 3-Phospho-D-glycerate + NAD+ <=> 3-Phosphonooxypyruvate + NADH + H+ (R01513, EC 1.1.1.95). Catalysed by D-3-phosphoglycerate dehydrogenase / 2-oxoglutarate reductase: H9K75_01000, H9K75_21340.
(2) 3-Phosphonooxypyruvate <=> O-Phospho-L-serine. O-Phospho-L-serine + 2-Oxoglutarate <=> 3-Phosphonooxypyruvate + L-Glutamate (R04173, EC 2.6.1.52). Catalysed by phosphoserine aminotransferase: serC (H9K75_04025).
(3) O-Phospho-L-serine => L-Serine. O-Phospho-L-serine + H2O <=> L-Serine + Orthophosphate (R00582, EC 3.1.3.3). Catalysed by phosphoserine phosphatase: serB (H9K75_20670).

[Glycine cleavage system (module M00621, complete in this genome)]
(1) Glycine + Lipoylprotein <=> [Protein]-S8-aminomethyldihydrolipoyllysine + CO2 (R03425, EC 1.4.4.2). Catalysed by glycine cleavage system P protein (glycine dehydrogenase): gcvP (H9K75_01070).
(2) [Protein]-S8-aminomethyldihydrolipoyllysine + Tetrahydrofolate <=> Dihydrolipoylprotein + 5,10-Methylenetetrahydrofolate + Ammonia (R04125, EC 2.1.2.10). Catalysed by glycine cleavage system T protein (aminomethyltransferase): gcvT (H9K75_01080).
(3) Dihydrolipoylprotein => Lipoylprotein. Dihydrolipoylprotein + NAD+ <=> Lipoylprotein + NADH + H+ (R03815, EC 1.8.1.4). Catalysed by dihydrolipoyl dehydrogenase: H9K75_00515, lpdA (H9K75_02910), lpdA (H9K75_19565).
(4) From the substrate of step 2: Glycine + Tetrahydrofolate => Ammonia + 5,10-Methylenetetrahydrofolate. Glycine + Tetrahydrofolate + NAD+ <=> 5,10-Methylenetetrahydrofolate + Ammonia + CO2 + NADH + H+ (R01221, EC 1.4.1.27). Catalysed by glycine cleavage system P protein (glycine dehydrogenase): gcvP; dihydrolipoyl dehydrogenase: H9K75_00515, lpdA; glycine cleavage system T protein (aminomethyltransferase): gcvT; glycine cleavage system H protein: gcvH (H9K75_01075).

[Further reactions]
  Glycine <=> L-Serine. 5,10-Methylenetetrahydrofolate + Glycine + H2O <=> Tetrahydrofolate + L-Serine (R00945, EC 2.1.2.1). Catalysed by glycine hydroxymethyltransferase: H9K75_21945.
  L-Serine => Pyruvate. L-Serine <=> Pyruvate + Ammonia (R00220, EC 4.3.1.17, 4.3.1.19). Catalysed by L-serine dehydratase: H9K75_12610; threonine dehydratase: ilvA (H9K75_08440), H9K75_12445, H9K75_15830.
  L-Threonine => 2-Oxobutanoate. L-Threonine <=> 2-Oxobutanoate + Ammonia (R00996, EC 4.3.1.19). Catalysed by threonine dehydratase: ilvA, H9K75_12445, H9K75_15830.
  L-Serine => Phosphatidylserine. CDP-diacylglycerol + L-Serine <=> CMP + Phosphatidylserine (R01800, EC 2.7.8.8). Catalysed by CDP-diacylglycerol---serine O-phosphatidyltransferase: pssA (H9K75_13180).
  L-Serine => L-Tryptophan. L-Serine + Indoleglycerol phosphate <=> L-Tryptophan + D-Glyceraldehyde 3-phosphate + H2O (R02722, EC 4.2.1.20). Catalysed by tryptophan synthase alpha chain: H9K75_07185; tryptophan synthase beta chain: trpB (H9K75_07180).
  D-Glycerate <=> Hydroxypyruvate. D-Glycerate + NAD+ <=> Hydroxypyruvate + NADH + H+ (R01388, EC 1.1.1.81). Catalysed by glyoxylate/hydroxypyruvate/2-ketogluconate reductase: H9K75_04135.
  D-Glycerate <=> Hydroxypyruvate. D-Glycerate + NADP+ <=> Hydroxypyruvate + NADPH + H+ (R01392, EC 1.1.1.79, 1.1.1.81). Catalysed by glyoxylate/hydroxypyruvate/2-ketogluconate reductase: H9K75_04135.
  2-Phospho-D-glycerate <=> 3-Phospho-D-glycerate (R01518, EC 5.4.2.11). Catalysed by 2,3-bisphosphoglycerate-dependent phosphoglycerate mutase: gpmA (H9K75_17155); 2,3-bisphosphoglycerate-dependent phosphoglycerate mutase: H9K75_09315.

[Modules complete in this genome]
  Serine biosynthesis, glycerate-3P => serine (M00020)
  Threonine biosynthesis, aspartate => homoserine => threonine (M00018)
  Glycine cleavage system (M00621)
